A KEGG organism pathway
Organism: Ottowia sp. oral taxon 894 (Prokaryotes > Bacteria > Betaproteobacteria > Ottowia)
The steps and any description are KEGG's general ones. This genome's genes are matched to them by orthology.

Reactions
- Dolichyl phosphate D-mannose + [Protein]-L-serine => (Man)1 (Ser/Thr)1. Dolichyl phosphate D-mannose + [Protein]-L-serine <=> Dolichyl phosphate + G13027 (R07620, EC 2.4.1.109). Catalysed by dolichyl-phosphate-mannose-protein mannosyltransferase: ADJ79_01225.

The pathway described above: Mannose type O-glycan biosynthesis - Ottowia sp. oral taxon 894
KEGG pathway oto00515
Class: Metabolism > Glycan biosynthesis and metabolism

Biosynthesis of mammalian O-mannosyl glycans is initiated by the transfer of mannose from mannose-P-Dol to serine or threonine residue, followed by extensions with N-acetylglucosamine (GlcNAc) and galactose (Gal) to generate core M1, M2 and M3 glycans. Core M1 and M2 glycans can then be further attached by fucose residues, sialic acid terminals and sulfatded glucuroinc acid terminals. Core M3 glycan is involved in the synthesis of alpha-dystroglycan, a heavily glycosylated protein found in muscle and brain tissues. Core M3 glycan contains a tandem repeat of ribitol 5-phosphate (Rbo5P) and -alpha3-GlcA-beta3-Xyl- repeating structures. Defects of genes encoding core glycans and modified core M3 glycans are associated with various congenital diseases, such as muscular dystrophies caused by reduced O-mannosylation of alpha-dystroglycan in skeletal muscles.
